L-isoleucine biosynthesis in Peltaster fructicola

Class: Amino-acid biosynthesis. Proteins placed by automatic annotation (unreviewed entries).

Sub-pathway: 2-oxobutanoate from L-threonine
Step 1 of 1: threonine ammonia-lyase (EC 4.3.1.19). Genes: AMS68_003419 (A0A6H0XT01)
  L-threonine = 2-oxobutanoate + NH4(+) [RHEA:22108]

Sub-pathway: L-isoleucine from 2-oxobutanoate
Step 1 of 4: acetolactate synthase (EC 2.2.1.6). Genes: AMS68_000571 (A0A6H0XK06)
  2 pyruvate + H(+) = (2S)-2-acetolactate + CO2 [RHEA:25249]
Step 2 of 4: ketol-acid reductoisomerase (NADP(+)) (EC 1.1.1.86); ketol-acid reductoisomerase [NAD(P)(+)] (EC 1.1.1.383). Genes: AMS68_005428 (A0A6H0XZ17)
  (2R)-2,3-dihydroxy-3-methylbutanoate + NADP(+) = (2S)-2-acetolactate + NADPH + H(+) [RHEA:22068]
  (2R,3R)-2,3-dihydroxy-3-methylpentanoate + NADP(+) = (S)-2-ethyl-2-hydroxy-3-oxobutanoate + NADPH + H(+) [RHEA:13493]
Step 3 of 4: dihydroxy-acid dehydratase (EC 4.2.1.9). Genes: AMS68_005012 (A0A6H0XXV9), AMS68_005799 (A0A6H0XZS9)
  (2R)-2,3-dihydroxy-3-methylbutanoate = 3-methyl-2-oxobutanoate + H2O [RHEA:24809]
  (2R,3R)-2,3-dihydroxy-3-methylpentanoate = (S)-3-methyl-2-oxopentanoate + H2O [RHEA:27694]

Not placed at a step:
Other members. Genes: AMS68_002480 (A0A6H0XQI0)
